One subsystem of Gut microbiome atlas model msp_0382, a genome-scale metabolic model of unclassified Lachnospiraceae (metagenomic species pangenome msp_0382): 20 reactions.
The model file names no subsystems; reactions are grouped by the subsystem or pathway that their identifiers have in BiGG, VMH, KEGG or MetaCyc, so a group may be only a fragment of its pathway.

- ATP + Oxaloacetate + H+ → ADP + CO2 + Phosphoenolpyruvate in the cytosol. ATP:oxaloacetate carboxy-lyase (transphosphorylating) (EC 4.1.1.49), no gene assigned.
- ADP + Phosphoenolpyruvate → ATP + Pyruvate in the cytosol. ATP:pyruvate O2-phosphotransferase (EC 2.7.1.40), no gene assigned.
- Pyruvate + TPP + H+ → CO2 + 2-Hydroxyethyl-ThPP in the cytosol. pyruvate:thiamin diphosphate acetaldehydetransferase (EC 1.2.4.1, 2.2.1.6, 4.1.1.1), no gene assigned.
- NADH + Pyruvate + H+ → NAD + L-Lactate in the cytosol. (S)-Lactate:NAD+ oxidoreductase (EC 1.1.1.27), no gene assigned.
- CoA + Pyruvate + 2 Oxidizedferredoxin → CO2 + Acetyl-CoA + 2 H+ + 2 Reducedferredoxin in the cytosol. pyruvate:ferredoxin 2-oxidoreductase (CoA-acetylating) (EC 1.2.7.1), no gene assigned.
- 2-Phospho-D-glycerate ⇌ H2O + Phosphoenolpyruvate in the cytosol. 2-Phospho-D-glycerate hydro-lyase (EC 4.2.1.11), no gene assigned.
- NADP + Ethanol ⇌ NADPH + H+ + Acetaldehyde in the cytosol. Ethanol:NADP+ oxidoreductase (EC 1.1.1.2, 1.1.1.71), no gene assigned.
- H2O + NAD + Acetaldehyde → NADH + Acetate + 2 H+ in the cytosol. Acetaldehyde:NAD+ oxidoreductase (EC 1.2.1.3, 1.2.1.5), no gene assigned.
- NAD + Ethanol ⇌ NADH + H+ + Acetaldehyde in the cytosol. Ethanol:NAD+ oxidoreductase (EC 1.1.1.1, 1.1.1.71), no gene assigned.
- Glucose-1-phosphate ⇌ D-glucose-6-phosphate in the cytosol. alpha-D-Glucose 1-phosphate 1,6-phosphomutase (EC 5.4.2.2, 5.4.2.5), no gene assigned.
- D-glucose-6-phosphate ⇌ beta-D-Glucose 6-phosphate in the cytosol. alpha-D-Glucose 6-phosphate ketol-isomerase (EC 5.1.3.15, 5.3.1.9), no gene assigned.
- beta-D-Glucose 6-phosphate ⇌ D-fructose-6-phosphate in the cytosol. beta-D-Glucose 6-phosphate ketol-isomerase (EC 5.3.1.9), no gene assigned.
- Glyceraldehyde3-phosphate ⇌ Glycerone-phosphate in the cytosol. D-Glyceraldehyde-3-phosphate ketol-isomerase (EC 5.3.1.1), no gene assigned.
- NAD + Phosphate + Glyceraldehyde3-phosphate ⇌ NADH + 1,3-Bisphospho-D-glycerate in the cytosol. D-Glyceraldehyde-3-phosphate:NAD+ oxidoreductase(phosphorylating) (EC 1.2.1.12, 1.2.1.13, 1.2.1.59), no gene assigned.
- ADP + 1,3-Bisphospho-D-glycerate → ATP + H+ + 3-Phosphoglycerate in the cytosol. ATP:3-phospho-D-glycerate 1-phosphotransferase (EC 2.7.2.3), no gene assigned.
- 2-Phospho-D-glycerate ⇌ 3-Phosphoglycerate in the cytosol. 2-Phospho-D-glycerate 2,3-phosphomutase (EC 5.4.2.1, 5.4.2.4), no gene assigned.
- D-Glucose ⇌ beta-D-Glucose in the cytosol. alpha-D-Glucose 1-epimerase (EC 5.1.3.3), no gene assigned.
- ATP + beta-D-Glucose → ADP + beta-D-Glucose 6-phosphate in the cytosol. ATP:D-glucose 6-phosphotransferase (EC 2.7.1.1, 2.7.1.2), no gene assigned.
- H2O + Arbutin-6P → Quinol + beta-D-Glucose 6-phosphate in the cytosol. Arbutin 6-phosphate glucohydrolase (EC 3.2.1.86), no gene assigned.
- H2O + Salicin-6P → beta-D-Glucose 6-phosphate + Saligenin in the cytosol. Salicin 6-phosphate glucohydrolase (EC 3.2.1.86), no gene assigned.

Subsystem: Glycolysis / Gluconeogenesis